# Tryptophan metabolism - Defluviitoga tunisiensis
KEGG pathway dtn00380
Organism: Defluviitoga tunisiensis (Prokaryotes > Bacteria > Thermotogota > Defluviitoga)
Projected from a reference pathway through KEGG orthologs, so not all of it need apply to this organism.
Class: Metabolism > Amino acid metabolism

[Reactions]
- L-Tryptophan => Indole. L-Tryptophan + H2O <=> Indole + Pyruvate + Ammonia (R00673, EC 4.1.99.1). Catalysed by tryptophanase: tnaA (DTL3_1682).
- 2-Oxoadipate => Glutaryl-CoA. 2-Oxoadipate + CoA + NAD+ <=> Glutaryl-CoA + CO2 + NADH + H+ (R01933, EC 1.2.1.-). Catalysed by dihydrolipoyl dehydrogenase: DTL3_0584.
